One subsystem of EMBL GEMs Aquabacterium parvum B6, a genome-scale metabolic model of Aquabacterium parvum B6: 14 reactions and 16 genes.
The model file names no subsystems; reactions are grouped by the subsystem or pathway that their identifiers have in BiGG, VMH, KEGG or MetaCyc, so a group may be only a fragment of its pathway.

reaction | equation | compartment | EC | gene rule | PMID
Alanyl aminopeptidase (cys-gly) | Cys-Gly + H2O → L-Cysteine + Glycine | cytosol | 3.4.13.18 | WP_058086421.1 or WP_058087839.1 or WP_058088147.1 | -
Cysteine synthase  Thiosulfate | O-Acetyl-L-serine + Reduced thioredoxin + Thiosulfate ⇌ Acetate + L-Cysteine + H+ + Sulfite + Oxidized thioredoxin | cytosol | 2.5.1.47, 2.5.1.49, 4.2.99.8 | WP_058088319.1 | -
Cysteine Desulfhydrase | L-Cysteine + H2O → Hydrogen sulfide + Ammonium + Pyruvate | cytosol | 4.4.1.8 | WP_058086141.1 | -
Cysteine synthase | O-Acetyl-L-serine + Hydrogen sulfide → Acetate + L-Cysteine + H+ | cytosol | 2.5.1.65 | WP_058087994.1 or WP_058088319.1 | -
Cysteine desulfurase | L-Cysteine → L-Alanine + Sulfur | cytosol | - | WP_058086421.1 | -
Cysteine synthase | O-Acetyl-L-serine + Hydrogen sulfide → Acetate + L-Cysteine | cytosol | 2.5.1.47, 2.5.1.65 | WP_058088319.1 | -
Sulfate adenyltransferase | ATP + GTP + H2O + Sulfate → Adenosine 5'-phosphosulfate + GDP + Phosphate + Diphosphate | cytosol | 2.7.7.4 | WP_058087413.1 or (WP_058087459.1 and WP_058087489.1) | -
Adenylyl-sulfate kinase | Adenosine 5'-phosphosulfate + ATP → ADP + H+ + 3'-Phosphoadenylyl sulfate | cytosol | 2.7.1.25 | WP_058087574.1 or (WP_058087459.1 and WP_058087489.1) | -
Phosphoadenylyl-sulfate reductase (thioredoxin) | 3'-Phosphoadenylyl sulfate + Reduced thioredoxin → 2 H+ + Adenosine 3',5'-bisphosphate + Sulfite + Oxidized thioredoxin | cytosol | 1.8.4.8 | WP_058085998.1 | -
3',5'-bisphosphate nucleotidase | H2O + Adenosine 3',5'-bisphosphate → AMP + Phosphate | cytosol | 3.1.3.7 | - | -
Phosphoadenylyl-sulfate reductase (glutaredoxin) | Glutaredoxin (reduced) + 3'-Phosphoadenylyl sulfate → Glutaredoxin (oxidized) + 2 H+ + Adenosine 3',5'-bisphosphate + Sulfite | cytosol | 1.8.4.8 | WP_058086731.1 or WP_058088532.1 | -
Serine O-acetyltransferase | Acetyl-CoA + L-Serine ⇌ O-Acetyl-L-serine + CoA | cytosol | 2.3.1.30 | WP_058086034.1 or WP_058087566.1 | -
O-acetyl-L-serine sulfhydrylase | O-Acetyl-L-serine + Thiosulfate → Acetate + S-Sulfo-L-cysteine | cytosol | 2.5.1.47 | WP_058087319.1 or WP_058087994.1 or WP_058088319.1 | -
S-sulfo-L-cysteine sulfite lyase | 2 Reduced glutathione + S-Sulfo-L-cysteine → L-Cysteine + Oxidized glutathione + H+ + Sulfite | cytosol | - | - | -

Subsystem: Cysteine Metabolism